# Glioma - Panthera uncia (snow leopard)
KEGG pathway puc05214
Organism: Panthera uncia (snow leopard) (Eukaryotes > Animals > Mammals > Carnivora)
Derived from the reference map by orthology, which does not show that the pathway is active here.
Class: Human Diseases > Cancer: specific types

[Interactions and regulation (reference wiring, genes placed by orthology)]
* EGF activates EGFR.
* EGFR activates PLCG1/PLCG2 and SHC1 group (SHC1, SHC2, SHC3, SHC4) by phosphorylation.
* EGFR activates PIK3CD group (PIK3CD, PIK3CB, PIK3CA, PIK3R3, PIK3R2, PIK3R1).
* PLCG1/PLCG2 activates D-myo-Inositol 1,4,5-trisphosphate and Diacylglycerol.
* Diacylglycerol activates PRKCA/PRKCB/PRKCG.
* PRKCA/PRKCB/PRKCG indirectly activates HRAS/KRAS/NRAS.
* HRAS/KRAS/NRAS activates BRAF/RAF1/ARAF and PIK3CD group.
* PIK3CD group activates Phosphatidylinositol-3,4,5-trisphosphate.
* Phosphatidylinositol-3,4,5-trisphosphate activates AKT1/AKT2/AKT3.
* AKT1/AKT2/AKT3 activates MTOR by phosphorylation.
* BRAF/RAF1/ARAF activates MAP2K1/125918032 [MAP2K2]/125918034 [MAP2K2] by phosphorylation.
* MAP2K1/125918032 [MAP2K2]/125918034 [MAP2K2] activates MAPK1/MAPK3 by phosphorylation.
* SHC1 group activates GRB2.
* GRB2 activates SOS2/125917913 [SOS]/125917917 [SOS].
* SOS2/125917913 [SOS]/125917917 [SOS] activates HRAS/KRAS/NRAS.
* TGFA activates EGFR.
* PDGFA/PDGFB activates PDGFRA/PDGFRB.
* PDGFRA/PDGFRB activates PLCG1/PLCG2 and SHC1 group by phosphorylation.
* PDGFRA/PDGFRB activates PIK3CD group.
* IGF1 activates IGF1R.
* IGF1R activates PLCG1/PLCG2 and SHC1 group by phosphorylation.
* IGF1R activates PIK3CD group.
* Calcium cation activates CALML4 group (CALML4, CALM1, CALML6, CALM3, CALM2, 125918569 [CALM], 125918572 [CALM], 125923752 [CALM], 125931555 [CALM]) and PRKCA/PRKCB/PRKCG.
* CALML4 group activates CAMK1D group (CAMK1D, CAMK1G, CAMK1, CAMK2D, CAMK2B, CAMK2G, CAMK2A, CAMK4).
* CAMK1D group indirectly activates HRAS/KRAS/NRAS.
* MDM2 inhibits TP53.
* TP53 induces expression of CDKN1A.
* CDKN1A inhibits the complex of CCND1 + CDK4/CDK6.
* The complex of CCND1 + CDK4/CDK6 phosphorylates RB1.
* RB1 dissociates from E2F1/E2F2/E2F3.
* PTEN has lost its interaction with Phosphatidylinositol-3,4,5-trisphosphate.
* D-myo-Inositol 1,4,5-trisphosphate activates PLCG1/PLCG2.
* TP53 has lost its interaction with CDKN1A, GADD45A/GADD45G/GADD45B, BAX, BAK1, DDB2 and POLK.
* The complex of CCND1 + CDK4/CDK6 phosphorylates RB1.

[Genes]
* PIK3CD (125913143): LOW QUALITY PROTEIN: phosphatidylinositol 4,5-bisphosphate 3-kinase catalytic subunit delta isoform [K00922; EC 2.7.1.153]
* PIK3CB (125921289): phosphatidylinositol 4,5-bisphosphate 3-kinase catalytic subunit beta isoform isoform X1 [K00922; EC 2.7.1.153]
* PIK3CA (125921850): phosphatidylinositol 4,5-bisphosphate 3-kinase catalytic subunit alpha isoform [K00922; EC 2.7.1.153]
* PTEN (125933550): phosphatidylinositol 3,4,5-trisphosphate 3-phosphatase and dual-specificity protein phosphatase PTEN [K01110; EC 3.1.3.16, 3.1.3.48, 3.1.3.67]
* PLCG1 (125936595): 1-phosphatidylinositol 4,5-bisphosphate phosphodiesterase gamma-1 isoform X1 [K01116; EC 3.1.4.11]
* CDK4 (125919257): cyclin-dependent kinase 4 isoform X1 [K02089; EC 2.7.11.22]
* CDK6 (125930419): cyclin-dependent kinase 6 [K02091; EC 2.7.11.22]
* BAX (125915138): apoptosis regulator BAX [K02159]
* CALML4 (125908913): calmodulin-like protein 4 isoform X1 [K02183]
* CALM1 (125909257): calmodulin-1 [K02183]
* CALML6 (125913213): calmodulin-like protein 6 [K02183]
* CALM3 (125915330): calmodulin-3 isoform X1 [K02183]
* 125918569: calmodulin-like [K02183]
* 125918572: calmodulin-like protein 3 [K02183]
* 125923752: calmodulin-like [K02183]
* 125931555: calmodulin-alpha-like [K02183]
* CALM2 (125936234): calmodulin-2 isoform X1 [K02183]
* PIK3R3 (125913493): phosphatidylinositol 3-kinase regulatory subunit gamma isoform X1 [K02649]
* PIK3R2 (125929237): phosphatidylinositol 3-kinase regulatory subunit beta isoform X1 [K02649]
* PIK3R1 (125935698): phosphatidylinositol 3-kinase regulatory subunit alpha isoform X1 [K02649]
* PRKCA (125927372): protein kinase C alpha type [K02677; EC 2.7.11.13]
* HRAS (125937753): GTPase HRas isoform X1 [K02833]
* SOS2 (125909520): son of sevenless [K03099]
* 125917913: son of sevenless [K03099]
* 125917917: son of sevenless [K03099]
* POLK (125935748): DNA polymerase kappa isoform X1 [K03511; EC 2.7.7.7]
* EGF (125923024): pro-epidermal growth factor isoform X1 [K04357]
* PDGFA (125928362): platelet-derived growth factor subunit A isoform X1 [K04359]
* EGFR (125929783): epidermal growth factor receptor [K04361; EC 2.7.10.1]
* PDGFRA (125923629): platelet-derived growth factor receptor alpha [K04363; EC 2.7.10.1]
* GRB2 (125926370): growth factor receptor-bound protein 2 [K04364]
* BRAF (125930477): serine/threonine-protein kinase B-raf [K04365; EC 2.7.11.1]
* RAF1 (125930728): RAF proto-oncogene serine/threonine-protein kinase isoform X1 [K04366; EC 2.7.11.1]
* MAP2K1 (125910082): dual specificity mitogen-activated protein kinase kinase 1 [K04368; EC 2.7.12.2]
* 125918032: dual specificity mitogen-activated protein kinase kinase 2 [K04369; EC 2.7.12.2]
* 125918034: dual specificity mitogen-activated protein kinase kinase 2 [K04369; EC 2.7.12.2]
* MAPK1 (125914884): mitogen-activated protein kinase 1 isoform X1 [K04371; EC 2.7.11.24]
* MAPK3 (125928028): mitogen-activated protein kinase 3 isoform X1 [K04371; EC 2.7.11.24]
* GADD45A (125912521): growth arrest and DNA damage-inducible protein GADD45 alpha [K04402]
* GADD45G (125929753): growth arrest and DNA damage-inducible protein GADD45 gamma [K04402]
* GADD45B (125930526): growth arrest and DNA damage-inducible protein GADD45 beta isoform X1 [K04402]
* TP53 (125927023): LOW QUALITY PROTEIN: cellular tumor antigen p53 [K04451]
* AKT1 (125909102): RAC-alpha serine/threonine-protein kinase [K04456; EC 2.7.11.1]
* AKT2 (125915806): RAC-beta serine/threonine-protein kinase isoform X1 [K04456; EC 2.7.11.1]
* AKT3 (125925091): RAC-gamma serine/threonine-protein kinase isoform X1 [K04456; EC 2.7.11.1]
* CCND1 (125930010): G1/S-specific cyclin-D1 [K04503]
* CAMK2D (125923042): calcium/calmodulin-dependent protein kinase type II subunit delta isoform X1 [K04515; EC 2.7.11.17]
* CAMK2B (125929736): calcium/calmodulin-dependent protein kinase type II subunit beta isoform X1 [K04515; EC 2.7.11.17]
* CAMK2G (125933297): calcium/calmodulin-dependent protein kinase type II subunit gamma isoform X1 [K04515; EC 2.7.11.17]
* CAMK2A (125934558): calcium/calmodulin-dependent protein kinase type II subunit alpha isoform X1 [K04515; EC 2.7.11.17]
* IGF1R (125910252): insulin-like growth factor 1 receptor [K05087; EC 2.7.10.1]
* PDGFRB (125934559): platelet-derived growth factor receptor beta isoform X1 [K05089; EC 2.7.10.1]
* IGF1 (125919488): insulin-like growth factor I isoform X1 [K05459]
* PLCG2 (125916347): 1-phosphatidylinositol 4,5-bisphosphate phosphodiesterase gamma-2 isoform X1 [K05859; EC 3.1.4.11]
* CAMK4 (125934364): calcium/calmodulin-dependent protein kinase type IV [K05869; EC 2.7.11.17]
* SHC1 (125925730): SHC-transforming protein 1 [K06279]
* RB1 (125933773): retinoblastoma-associated protein isoform X1 [K06618]
* E2F3 (125908499): transcription factor E2F3 [K06620]
* CDKN1A (125938307): cyclin-dependent kinase inhibitor 1A [K06625]
* MDM2 (125919324): E3 ubiquitin-protein ligase Mdm2 isoform X1 [K06643; EC 2.3.2.27]
* MTOR (125913121): serine/threonine-protein kinase mTOR [K07203; EC 2.7.11.1]
* KRAS (125918906): GTPase KRas isoform X1 [K07827]
* NRAS (125912218): GTPase NRas [K07828]
* TGFA (125937079): protransforming growth factor alpha [K08774]
* CAMK1D (125919984): calcium/calmodulin-dependent protein kinase type 1D isoform X1 [K08794; EC 2.7.11.17]
* CAMK1G (125925327): calcium/calmodulin-dependent protein kinase type 1G [K08794; EC 2.7.11.17]
* CAMK1 (125929610): calcium/calmodulin-dependent protein kinase type 1 [K08794; EC 2.7.11.17]
* ARAF (125931647): serine/threonine-protein kinase A-Raf [K08845; EC 2.7.11.1]
* E2F2 (125912975): transcription factor E2F2 [K09389]
* DDB2 (125933993): DNA damage-binding protein 2 isoform X1 [K10140]
* BAK1 (125938359): Bcl-2 homologous antagonist/killer [K14021]
* PDGFB (125919624): platelet-derived growth factor subunit B isoform X1 [K17386]
* SHC2 (125928763): SHC-transforming protein 2 [K17447]
* SHC3 (125929330): SHC-transforming protein 3 [K17448]
* SHC4 (125909988): SHC-transforming protein 4 [K17449]
* E2F1 (125936106): transcription factor E2F1 [K17454]
* PRKCB (125927972): protein kinase C beta type isoform X1 [K19662; EC 2.7.11.13]
* PRKCG (125915497): protein kinase C gamma type isoform X1 [K19663; EC 2.7.11.13]
